Pyridoxal 5'-phosphate salvage in Erinaceus europaeus

Class: Cofactor metabolism. Proteins placed by automatic annotation (unreviewed entries).

Sub-pathway: pyridoxal 5'-phosphate from pyridoxal
Step 1 of 1: pyridoxal kinase (EC 2.7.1.35). Genes: PDXK (A0A1S3AP10)
  pyridoxal + ATP = pyridoxal 5'-phosphate + ADP + H(+) [RHEA:10224]
  pyridoxine + ATP = pyridoxine 5'-phosphate + ADP + H(+) [RHEA:25108]
  pyridoxamine + ATP = pyridoxamine 5'-phosphate + ADP + H(+) [RHEA:25104]

Sub-pathway: pyridoxal 5'-phosphate from pyridoxine 5'-phosphate
Step 1 of 1: pyridoxal 5'-phosphate synthase (EC 1.4.3.5). Genes: PNPO (A0A1S3A674)
  pyridoxine 5'-phosphate + O2 = pyridoxal 5'-phosphate + H2O2 [RHEA:15149]
  pyridoxamine 5'-phosphate + O2 + H2O = pyridoxal 5'-phosphate + H2O2 + NH4(+) [RHEA:15817]
